# Vcp
Organism: Rattus norvegicus (translated from human by orthology)
Identifier: P46462
Protein name: Transitional endoplasmic reticulum ATPase

Regulation collected from pathway and interaction resources:
- Amfr activates Vcp [BioGRID, DIP, ELM, HINT, HPRD, IntAct, Lit-BM-17, Wang; PMID 16987818, 17311810, 22328510, 16407162, 26712280, 21914798, 15331598, 16186510, 16275660, 21343306, 22119785, 17681147, 17872946, 18835813, 19828134, 20126661, 21636303, 23333620, 23383273, 26424800]
- A0A8I6AMI0 activates Vcp [BioGRID, HINT, SIGNOR; PMID 24700463, 15215856, 22119785, 24424410, 26504085, 29238611, 35271311]
- Vcpip1 (Deubiquitinating protein VCPIP1) activates Vcp [BioGRID, HINT, HPRD, SIGNOR; PMID 24163436, 12473691, 19615732, 21811234, 23500464, 35271311]
- A6KDS9 inhibits Vcp [DEPOD, HINT, HPRD, HPRD-phos, SIGNOR; PMID 10364224, 11087817, 15588985]
- Akt1 (RAC-alpha serine/threonine-protein kinase) activates Vcp [PhosphoSite, SIGNOR, iPTMnet, phosphoELM; PMID 16027165, 16551632, 19335618]
- A0A0G2K8Y1 acts on Vcp [PhosphoPoint, SPIKE; PMID 14743216, 17145710]
- A6J4J4 acts on Vcp [PhosphoSite, SPIKE, Sparser, iPTMnet; PMID 28451587, 16140914]
- Atr acts on Vcp [HPRD, PhosphoSite, SPIKE, Sparser, iPTMnet, phosphoELM; PMID 28451587, 18077418]
- Prkdc activates Vcp [HPRD, PhosphoSite, SPIKE, iPTMnet, phosphoELM; PMID 16140914, 34680224]
- A0A8I6A6S0 acts on Vcp [PhosphoSite; PMID 29950310]
- A6INS0 activates Vcp [SIGNOR; PMID 29719249]
- Jak2 (Tyrosine-protein kinase JAK2) acts on Vcp [HPRD, PhosphoPoint; PMID 11087817]
- Pbx1 acts on Vcp [SPIKE; PMID 17200190]
- Ptpro inhibits Vcp [SIGNOR; PMID 23533167]
- Sh2d2a acts on Vcp [Lit-BM-17, REACH; PMID 15752563]
- Signalling regulators without a cited paper, each activates Vcp: Elf2 [Wang]
- Elf2 induces transcription of Vcp [DoRothEA-A, ExTRI, GEREDB, HTRI, HTRIdb, SIGNOR, TRRUST, DoRothEA confidence A; PMID 17368566, 18544453]
- Pbx1 induces transcription of Vcp [ExTRI, GEREDB, Pavlidis2021, TFe, TRRUST, DoRothEA confidence A; PMID 17200190]
- Q6MG87 induces transcription of Vcp [TRRUST, DoRothEA confidence D; PMID 19356220]
- Transcription factors without a cited paper, each regulates transcription of Vcp: E2f4 [ARACNe-GTEx, PAZAR, RegNetwork, TRED, DoRothEA confidence A]
- Methylation at Lys315 by A6INS0 [SIGNOR; PMID 29719249]
- Phosphorylation at Ser326 by A6J4J4 [PhosphoSite, Sparser; PMID 28451587]
- Phosphorylation at Ser352 by Akt1 [PhosphoSite, SIGNOR, phosphoELM; PMID 16551632]
- Phosphorylation at Thr509 by A0A8I6A6S0 [PhosphoSite]
- Phosphorylation at Ser664 by A0A8I6A6S0 [PhosphoSite]
- Phosphorylation at Ser746 by Akt1 [PhosphoSite, SIGNOR, phosphoELM; PMID 16551632]
- Phosphorylation at Ser748 by Akt1 [PhosphoSite, SIGNOR, phosphoELM; PMID 16551632]
- Phosphorylation at Ser784 by Prkdc [HPRD, PhosphoSite, phosphoELM]; Atr [HPRD, PhosphoSite, phosphoELM]
- Dephosphorylation at Tyr796 by A6KDS9 [HPRD, SIGNOR; PMID 10364224, 15588985]
- Phosphorylation at Tyr796 by A6KDS9 [SIGNOR; PMID 10364224]
- Dephosphorylation at Tyr805 by A6KDS9 [HPRD; PMID 10364224, 15588985]
- Phosphorylation at Tyr805 by A6KDS9 [SIGNOR; PMID 10364224]
- Binding partners, no direction known: A0A0G2JXD0 [HuRI, IntAct; PMID 25416956, 32296183]; A0A8I6A2Y9 [HINT, InnateDB, LMPID, Lit-BM-17; PMID 24726327, 24461064]; A0A8I6ADL6 [BioGRID, HPRD, SPIKE; PMID 10930447, 9452483, 17145710]; A0A8I6AQV6 [HINT, IntAct; PMID 27762274, 32814053]; A0A8I6GL64 [HINT, HuRI, IntAct; PMID 26496610, 33961781, 25416956, 32296183, 32814053]; A6HJD2 [HINT, HPRD, SPIKE; PMID 10855792, 35271311, 16713569]; A6HR26 [BioGRID, HPRD; PMID 16513638, 15456787]; A6IK16 [HINT, IntAct; PMID 20126661, 23652004, 30069866, 32814053]; A6IRS3 [HINT, HuRI, IntAct; PMID 18775313, 22466964, 28274878, 33961781, 32296183]; A6IRT5 [HuRI, IntAct; PMID 25416956, 32296183]; A6ITI2 [HINT, IntAct; PMID 18775313, 29997244]; Adrb2 [BioGRID, InnateDB; PMID 27887991, 23798571]; Ankzf1 [ELM, Lit-BM-17; PMID 21896481, 21914798]; Aspscr1 [HINT, HuRI, IntAct, Lit-BM-17; PMID 18775313, 22207755, 25078495, 26496610, 27762274, 29997244, 33961781, 35271311, 36656859, 21900206, 25416956, 31515488, 32296183, 32814053, 22350894, 23383273, 23443559, 26389662]; Atxn3 [BioGRID, ELM, HINT, HPRD, IntAct, LMPID, Lit-BM-17, SPIKE; PMID 12944474, 16525503, 14749733, 20414249, 25231079, 27762274, 28939772, 32814053, 16822850, 18199748, 19175675, 19843543, 22970133, 23383273, 27851749, 16713569]; Cftr [HINT, SPIKE; PMID 17110338, 26618866, 29924966, 17145710]; Dtnb [HuRI, IntAct; PMID 25416956, 31515488]; Faf1 [BioGRID, DIP, HINT, IntAct, Lit-BM-17; PMID 20057067, 22102026, 26842564, 21645854, 15743842, 18775313, 21739474, 23293021, 33961781, 21914798, 22350894, 23383273, 24885147, 26389662]; Faf2 [HINT, IntAct, Lit-BM-17; PMID 18711132, 18775313, 22119785, 25078495, 29997244, 35271311, 18835813, 22350894, 22466964, 23665563, 26389662]; Grb2 [IntAct, Lit-BM-17; PMID 25814554]; Hdac6 [BioGRID, HPRD; PMID 18261755, 27623077, 11689694]; Il9r [NetPath, SPIKE, Wang; PMID 11086075]; Lnx1 [HuRI, IntAct; PMID 25416956, 29892012, 32296183]; Ndrg1 [HPRD, SPIKE; PMID 17220478, 17145710]; Nsfl1c [DIP, HINT, HPRD, IntAct, Lit-BM-17; PMID 21645854, 22466964, 26712280, 12810701, 16275660, 20414249, 21949850, 25078495, 25775548, 26496610, 27762274, 27913212, 29997244, 33961781, 35271311, 35552390, 12529442, 21900206, 25416956, 32814053, 12473691, 16234241, 18775313, 22350894, 23443559, 26389662, 27226613, 27785701]; Ntaq1 [HuRI, IntAct; PMID 25416956, 32296183]; Nub1 [HINT, LMPID; PMID 24019527, 24100225]; Plaa [HINT, HuRI, IntAct, Lit-BM-17; PMID 19887378, 35271311, 25416956, 32296183]; Psma1 [HuRI, IntAct; PMID 25416956, 32296183]; Psmc1 [HPRD, IntAct; PMID 9452483, 32814053]
- Binding partners, no direction known: Rhbdd1 [ELM, HINT, Lit-BM-17; PMID 27407164]; Rpl9 [HuRI, IntAct; PMID 25416956, 32296183]; Sik2 [HINT, IntAct, SPIKE; PMID 24129571, 32814053, 17145710]; Sprtn [ELM, HINT; PMID 23042605, 35469923]; Svip [BioGRID, ELM, HINT, Lit-BM-17; PMID 21909394, 21914798, 24100225, 35271311, 17872946]; Syvn1 [HINT, LMPID, Lit-BM-17; PMID 16186510, 16289116, 20414249, 24100225, 16822850, 17872946, 26424800]; Tomm34 [HPRD, Lit-BM-17; PMID 11913976]; Traf6 [HINT, SPIKE; PMID 14743216, 17353931, 17145710]; Ubc [BioGRID, HINT, SPIKE; PMID 11483959, 12938929, 12944474, 27407164, 27753622, 28190767, 34642328, 35271311, 36114200]; Ube4b [BioGRID, DIP, HINT, HPRD, SPIKE; PMID 21282470, 26712280, 14749733, 16525503, 20414249, 33961781, 12504083]; Ubox5 [HPRD, HuRI, IntAct; PMID 15189447, 25416956, 32296183]; Ubxn1 [HINT, IntAct; PMID 15362974, 18775313, 21135095, 25416956]; Ubxn2a [HINT, HuRI, IntAct, Lit-BM-17; PMID 27762274, 29997244, 33961781, 35271311, 21900206, 32296183, 32814053, 18775313, 23443559, 26389662]; Ubxn2b [HINT, HPRD, HuRI, IntAct; PMID 17141156, 25775548, 29997244, 30344098, 33058883, 33961781, 35271311, 37264685, 25416956, 32296183]; Ubxn4 [HINT, IntAct, Lit-BM-17; PMID 18775313, 25078495, 29997244, 35271311, 16968747, 19822669, 26389662]; Ubxn6 [BioGRID, ELM, HINT, HPRD, IntAct, Lit-BM-17; PMID 26475856, 31847414, 21896481, 21914798, 18656546, 18775313, 19174149, 19275885, 25078495, 27762274, 29997244, 33961781, 35271311, 37945741, 32814053, 16807242, 22337587, 22350894, 23383273, 26186194, 26389662, 27913212]; Vcp [BioGRID, DIP, HINT, HPRD, IntAct, Lit-BM-17, NetPath; PMID 10350210, 12504076, 12807884, 18044963, 20512113, 26712278, 24055316, 26822609, 17346713, 21914798, 22270372, 24196964, 24610782, 26712280, 26818443, 26849035, 27714797, 27762274, 28274878, 29238611, 30591537, 31648844, 31701538, 33402676, 34262183, 34360842, 34405853, 34520757, 34765927, 35190543, 35430615, 35552390, 37264685, 37831771, 37945741, 38326645, 25416956, 16621797, 17525332, 23383273, 11086075]; Wrn [BioGRID, HPRD, SPIKE; PMID 15037256, 17145710]; Yod1 [HINT, HuRI; PMID 19818707, 28244869]; Ywhaz [HINT, IntAct, Lit-BM-17, SPIKE; PMID 15161933, 21988832, 23383273]